MapMan bin: Protein biosynthesis > organelle machinery > mitochondrial ribosome > mitochondrial ribosome-associated proteins > ribosome biogenesis GTPase (SIN2)
Species: Sorghum bicolor
Database: MapMan bin assignment (PLAZA 5.0)
Identifier: 17.7.1.3.3
Parent bin: Protein biosynthesis > organelle machinery > mitochondrial ribosome > mitochondrial ribosome-associated proteins

Genes assigned to this bin (1):
- LOC8064903 (short integuments 2, mitochondrial)
